Pathway: Histidine metabolism - Candidatus Planktophila dulcis
KEGG pathway plak00340
Organism: Candidatus Planktophila dulcis (Prokaryotes > Bacteria > Actinomycetota > Planktophila)
Derived from the reference map by orthology, which does not show that the pathway is active here.
Class: Metabolism > Amino acid metabolism

Histidine biosynthesis, PRPP => histidine (module M00026, complete in this genome)
1. 5-Phospho-alpha-D-ribose 1-diphosphate <=> 1-(5-Phospho-D-ribosyl)-ATP. 1-(5-Phospho-D-ribosyl)-ATP + Diphosphate <=> ATP + 5-Phospho-alpha-D-ribose 1-diphosphate (R01071, EC 2.4.2.17). Catalysed by ATP phosphoribosyltransferase: A1s21155_03500.
2. 1-(5-Phospho-D-ribosyl)-ATP => Phosphoribosyl-AMP. 1-(5-Phospho-D-ribosyl)-ATP + H2O <=> Phosphoribosyl-AMP + Diphosphate (R04035, EC 3.6.1.31). Catalysed by phosphoribosyl-ATP pyrophosphohydrolase: A1s21155_03505.
3. Phosphoribosyl-AMP => 5-(5-Phospho-D-ribosylaminoformimino)-1-(5-phosphoribosyl)-imidazole-4-carboxamide. Phosphoribosyl-AMP + H2O <=> 5-(5-Phospho-D-ribosylaminoformimino)-1-(5-phosphoribosyl)-imidazole-4-carboxamide (R04037, EC 3.5.4.19). Catalysed by phosphoribosyl-AMP cyclohydrolase: A1s21155_02905.
4. 5-(5-Phospho-D-ribosylaminoformimino)-1-(5-phosphoribosyl)-imidazole-4-carboxamide <=> N-(5'-Phospho-D-1'-ribulosylformimino)-5-amino-1-(5''-phospho-D-ribosyl)-4-imidazolecarboxamide (R04640, EC 5.3.1.16). Catalysed by phosphoribosyl isomerase A: A1s21155_02895.
5. N-(5'-Phospho-D-1'-ribulosylformimino)-5-amino-1-(5''-phospho-D-ribosyl)-4-imidazolecarboxamide => D-erythro-1-(Imidazol-4-yl)glycerol 3-phosphate. N-(5'-Phospho-D-1'-ribulosylformimino)-5-amino-1-(5''-phospho-D-ribosyl)-4-imidazolecarboxamide + L-Glutamine <=> D-erythro-1-(Imidazol-4-yl)glycerol 3-phosphate + 1-(5'-Phosphoribosyl)-5-amino-4-imidazolecarboxamide + L-Glutamate (R04558, EC 4.3.2.10). Catalysed by imidazole glycerol-phosphate synthase subunit HisF: A1s21155_00165, A1s21155_02900; imidazole glycerol-phosphate synthase subunit HisH: A1s21155_00170, A1s21155_02890.
6. D-erythro-1-(Imidazol-4-yl)glycerol 3-phosphate => 3-(Imidazol-4-yl)-2-oxopropyl phosphate. D-erythro-1-(Imidazol-4-yl)glycerol 3-phosphate <=> 3-(Imidazol-4-yl)-2-oxopropyl phosphate + H2O (R03457, EC 4.2.1.19). Catalysed by imidazoleglycerol-phosphate dehydratase: A1s21155_02885.
7. 3-(Imidazol-4-yl)-2-oxopropyl phosphate <=> L-Histidinol phosphate. L-Histidinol phosphate + 2-Oxoglutarate <=> 3-(Imidazol-4-yl)-2-oxopropyl phosphate + L-Glutamate (R03243, EC 2.6.1.9). Catalysed by histidinol-phosphate aminotransferase: A1s21155_02880.
8. L-Histidinol phosphate => L-Histidinol. L-Histidinol phosphate + H2O <=> L-Histidinol + Orthophosphate (R03013, EC 3.1.3.15). Catalysed by histidinol-phosphatase: A1s21155_00900.
9. L-Histidinol => L-Histidinal. L-Histidinol + NAD+ <=> L-Histidinal + NADH + H+ (R03012, EC 1.1.1.23). Catalysed by histidinol dehydrogenase: A1s21155_02875.
10. L-Histidinal => L-Histidine. L-Histidinal + H2O + NAD+ <=> L-Histidine + NADH + H+ (R01163, EC 1.1.1.23). Catalysed by histidinol dehydrogenase: A1s21155_02875.

Histidine degradation, histidine => N-formiminoglutamate => glutamate (module M00045, complete in this genome)
1. L-Histidine => Urocanate. L-Histidine <=> Urocanate + Ammonia (R01168, EC 4.3.1.3). Catalysed by histidine ammonia-lyase: A1s21155_03860.
2. Urocanate => 4-Imidazolone-5-propanoate. 4-Imidazolone-5-propanoate <=> Urocanate + H2O (R02914, EC 4.2.1.49). Catalysed by urocanate hydratase: A1s21155_03850.
3. 4-Imidazolone-5-propanoate => N-Formimino-L-glutamate. 4-Imidazolone-5-propanoate + H2O <=> N-Formimino-L-glutamate (R02288, EC 3.5.2.7). Catalysed by imidazolonepropionase: A1s21155_03855.
4. N-Formimino-L-glutamate => N-Formyl-L-glutamate. Reaction R02286. No gene is listed for this step.
5. N-Formyl-L-glutamate => L-Glutamate. Reaction R00525. No gene is listed for this step.
- Alternative to steps 4-5: N-Formimino-L-glutamate => L-Glutamate. N-Formimino-L-glutamate + H2O <=> L-Glutamate + Formamide (R02285, EC 3.5.3.8). Catalysed by formiminoglutamase: A1s21155_03845.

Further reactions
- Imidazole-4-acetaldehyde => Imidazole-4-acetate. Imidazole-4-acetaldehyde + NAD+ + H2O <=> Imidazole-4-acetate + NADH + H+ (R04065, EC 1.2.1.3). Catalysed by aldehyde dehydrogenase (NAD+): A1s21155_05265.

Modules complete in this genome
- Histidine biosynthesis, PRPP => histidine (M00026)
- Histidine degradation, histidine => N-formiminoglutamate => glutamate (M00045)
